A KEGG organism pathway
Organism: Sylvia atricapilla (blackcap) (Eukaryotes > Animals > Birds > Passeriformes)
Derived from the reference map by orthology, which does not show that the pathway is active here.
Only part of this genome's gene assignments is listed here.

Reaction sequence 1:
1. Lactosylceramide => GM3. CMP-N-acetylneuraminate + Lactosylceramide <=> CMP + GM3 (R05937, EC 2.4.3.9). Catalysed by lactosylceramide alpha-2,3-sialyltransferase (sialyltransferase 9): ST3GAL5 (136360242).
2. GM3 => GD3. CMP-N-acetylneuraminate + GM3 <=> CMP + GD3 (R05940, EC 2.4.3.8). Catalysed by alpha-N-acetylneuraminate alpha-2,8-sialyltransferase (sialyltransferase 8A): ST8SIA1 (136361524).
3. GD3 => GT3. CMP-N-acetylneuraminate + GD3 <=> CMP + GT3 (R05947, EC 2.4.3.8). Catalysed by alpha-N-acetyl-neuraminate alpha-2,8-sialyltransferase (sialyltransferase 8E): ST8SIA5 (136373622); alpha-N-acetylneuraminate alpha-2,8-sialyltransferase (sialyltransferase 8A): ST8SIA1.

Further reactions:
- Lactosylceramide => GA2. UDP-N-acetyl-D-galactosamine + Lactosylceramide <=> UDP + GA2 (R05938, EC 2.4.1.92). Catalysed by (N-Acetylneuraminyl)-galactosylglucosylceramide N-acetylgalactosaminyltransferase: B4GALNT1 (136372705).
- Asialo-GM1 => GM1b. CMP-N-acetylneuraminate + Asialo-GM1 <=> CMP + GM1b (R05957, EC 2.4.3.2). Catalysed by beta-galactoside alpha-2,3-sialyltransferase (sialyltransferase 4A): ST3GAL1 (136371969); beta-galactoside alpha-2,3-sialyltransferase (sialyltransferase 4B): ST3GAL2 (136366585).
- GM1b => GD1c. CMP-N-acetylneuraminate + GM1b <=> CMP + GD1c (R05958). Catalysed by alpha-N-acetyl-neuraminate alpha-2,8-sialyltransferase (sialyltransferase 8E): ST8SIA5.
- GM1b => GD1a. CMP-N-acetylneuraminate + GM1b <=> CMP + GD1a (R05959, EC 2.4.3.7). Catalysed by N-acetylgalactosaminide alpha-2,6-sialyltransferase (sialyltransferase 7C): ST6GALNAC3 (136364909); N-acetylgalactosaminide alpha-2,6-sialyltransferase (sialyltransferase 7D): ST6GALNAC4 (136369666); N-acetylgalactosaminide alpha-2,6-sialyltransferase (sialyltransferase 7E): ST6GALNAC5 (136364910); N-acetylgalactosaminide alpha-2,6-sialyltransferase (sialyltransferase 7F): ST6GALNAC6 (136369672).
- GM3 => GM2. UDP-N-acetyl-D-galactosamine + GM3 <=> UDP + GM2 (R05939, EC 2.4.1.92). Catalysed by (N-Acetylneuraminyl)-galactosylglucosylceramide N-acetylgalactosaminyltransferase: B4GALNT1.
- GM1 => GD1a. CMP-N-acetylneuraminate + GM1 <=> CMP + GD1a (R05942, EC 2.4.3.2). Catalysed by beta-galactoside alpha-2,3-sialyltransferase (sialyltransferase 4A): ST3GAL1; beta-galactoside alpha-2,3-sialyltransferase (sialyltransferase 4B): ST3GAL2.
- GD1a => GT1a. CMP-N-acetylneuraminate + GD1a <=> CMP + GT1a (R05943, EC 2.4.3.-). Catalysed by alpha-N-acetyl-neuraminate alpha-2,8-sialyltransferase (sialyltransferase 8E): ST8SIA5.
- GD1a => GT1aalpha. CMP-N-acetylneuraminate + GD1a <=> CMP + GT1aalpha (R05945). Catalysed by N-acetylgalactosaminide alpha-2,6-sialyltransferase (sialyltransferase 7F): ST6GALNAC6.
- GM1 => GM2. GM1 + H2O <=> GM2 + D-Galactose (R06010, EC 3.2.1.23). Catalysed by beta-galactosidase: GLB1 (136362536).
- GM2 => GM3. GM2 + H2O <=> GM3 + N-Acetyl-D-galactosamine (R06004, EC 3.2.1.52). Catalysed by hexosaminidase: HEXA (136367178), HEXB (136373970).
- GD3 => GD2. UDP-N-acetyl-D-galactosamine + GD3 <=> UDP + GD2 (R05946, EC 2.4.1.92). Catalysed by (N-Acetylneuraminyl)-galactosylglucosylceramide N-acetylgalactosaminyltransferase: B4GALNT1.
- GD1b => GT1b. CMP-N-acetylneuraminate + GD1b <=> CMP + GT1b (R05949, EC 2.4.3.2). Catalysed by beta-galactoside alpha-2,3-sialyltransferase (sialyltransferase 4A): ST3GAL1; beta-galactoside alpha-2,3-sialyltransferase (sialyltransferase 4B): ST3GAL2.
- GT1b => GQ1b. CMP-N-acetylneuraminate + GT1b <=> CMP + GQ1b (R05950, EC 2.4.99.-). Catalysed by alpha-N-acetyl-neuraminate alpha-2,8-sialyltransferase (sialyltransferase 8E): ST8SIA5.
- GT1b => GQ1balpha. CMP-N-acetylneuraminate + GT1b <=> CMP + GQ1balpha (R05951). Catalysed by N-acetylgalactosaminide alpha-2,6-sialyltransferase (sialyltransferase 7F): ST6GALNAC6.
- GT3 => GT2. UDP-N-acetyl-D-galactosamine + GT3 <=> UDP + GT2 (R05952, EC 2.4.1.92). Catalysed by (N-Acetylneuraminyl)-galactosylglucosylceramide N-acetylgalactosaminyltransferase: B4GALNT1.

Other genes on the map:
- SLC33A1 (136365309): MFS transporter, PAT family, solute carrier family 33 (acetyl-CoA transportor), member 1 [K03372; EC 2.3.1.-]

This pathway is Glycosphingolipid biosynthesis - ganglio series - Sylvia atricapilla (blackcap).
KEGG pathway sati00604
Class: Metabolism > Glycan biosynthesis and metabolism

Modules complete in this genome:
- Glycosphingolipid biosynthesis, ganglio series, LacCer => GT3 (M00069)
